Mismatch repair - Verrucomicrobium sp. GAS474
KEGG pathway veg03430
Organism: Verrucomicrobium sp. GAS474 (Prokaryotes > Bacteria > Verrucomicrobiota > Verrucomicrobium)
Projected from a reference pathway through KEGG orthologs, so not all of it need apply to this organism.
Class: Genetic Information Processing > Replication and repair

DNA mismatch repair (MMR) is a highly conserved biological pathway that plays a key role in maintaining genomic stability. MMR corrects DNA mismatches generated during DNA replication, thereby preventing mutations from becoming permanent in dividing cells. MMR also suppresses homologous recombination and was recently shown to play a role in DNA damage signaling. Defects in MMR are associated with genome-wide instability, predisposition to certain types of cancer including HNPCC, resistance to certain chemotherapeutic agents, and abnormalities in meiosis and sterility in mammalian systems. The Escherichia coli MMR pathway has been extensively studied and is well characterized. In E. coli, the mismatch-activated MutS-MutL-ATP complex licenses MutH to incise the nearest unmethylated GATC sequence. UvrD and an exonuclease generate a gap. This gap is filled by pol III and DNA ligase. The GATC sites are then methylated by Dam. Several human MMR proteins have been identified based on their homology to E. coli MMR proteins. These include human homologs of MutS and MutL. Although E. coli MutS and MutL proteins are homodimers, human MutS and MutL homologs are heterodimers. The role of hemimethylated dGATC sites as a signal for strand discrimination is not conserved from E. coli to human. Human MMR is presumed to be nick-directed in vivo, and is thought to discriminate daughter and template strands using a strand-specific nick.

Genes:
  SAMN05444156_2214: DNA mismatch repair protein MutS [K03555]
  SAMN05444156_0318: DNA mismatch repair protein MutL [K03572]
  SAMN05444156_2283: DNA helicase-2 / ATP-dependent DNA helicase PcrA [K03657; EC 5.6.2.4]
  SAMN05444156_2603: DNA helicase-2 / ATP-dependent DNA helicase PcrA [K03657; EC 5.6.2.4]
  SAMN05444156_0179: Exodeoxyribonuclease VII large subunit [K03601; EC 3.1.11.6]
  SAMN05444156_1242: Exodeoxyribonuclease VII small subunit [K03602; EC 3.1.11.6]
  SAMN05444156_0209: exonuclease RecJ [K07462; EC 3.1.-.-]
  SAMN05444156_1962: single-strand binding protein [K03111]
  SAMN05444156_0391: DNA polymerase-3 subunit alpha [K02337; EC 2.7.7.7]
  SAMN05444156_0859: DNA polymerase-3 subunit beta [K02338; EC 2.7.7.7]
  SAMN05444156_1505: DNA polymerase-3 subunit gamma/tau [K02343; EC 2.7.7.7]
  SAMN05444156_2366: DNA polymerase III, delta subunit [K02340; EC 2.7.7.7]
  SAMN05444156_2407: DNA polymerase-3 subunit delta' [K02341; EC 2.7.7.7]
  SAMN05444156_0715: DNA polymerase-3 subunit epsilon [K02342; EC 2.7.7.7]
  SAMN05444156_2937: DNA ligase (NAD+) [K01972; EC 6.5.1.2]
